EMBL GEMs Streptomyces auratus AGR0001: 4 hydroxyphenylacetate catabolism
Organism: Streptomyces auratus AGR0001
5 reactions and 4 genes.
The model file names no subsystems; reactions are grouped by the subsystem or pathway that their identifiers have in BiGG, VMH, KEGG or MetaCyc, so a group may be only a fragment of its pathway.

reaction | equation | compartment | EC | gene rule | PMID
HPA3MO: 4 hydroxyphenylacetate 3 monooxygenase nadh | H+ + NADH + O2 + 4-Hydroxyphenylacetate → H2O + NAD+ + 3-4-Dihydroxyphenylacetate | cytosol | 1.14.14.9 | WP_006603873.1 | -
DHPDO: 3 4 dihydroxyphenylacetate 2 3 dioxygenase | O2 + 3-4-Dihydroxyphenylacetate → H+ + 2-Hydroxy-5-carboxymethylmuconate-Semialdehyde | cytosol | 1.13.11.15 | - | -
CMCMSAD: 4 carboxy 2 hydroxymuconate 6 semialdehyde dehydrogenase | H2O + NAD+ + 2-Hydroxy-5-carboxymethylmuconate-Semialdehyde → 2 H+ + NADH + 5-Carboxymethyl-2-hydroxymuconate | cytosol | 1.2.1.60 | WP_006602054.1 or WP_006605916.1 | -
CMHMI: 5 carboxymethyl 2 hydroxymuconate delta isomerase | 5-Carboxymethyl-2-hydroxymuconate → 5-Carboxy-2-oxohept-3-enedioate | cytosol | 5.3.3.10 | - | -
OPTCCL: 5 carboxy 2 oxohept 3 enedioate decarboxylation | H+ + 5-Carboxy-2-oxohept-3-enedioate → CO2 + 2-Hydroxyhepta-2-4-dienedioate | cytosol | - | WP_078568889.1 | -

Genes: WP_006602054.1, WP_006605916.1, WP_006603873.1, WP_078568889.1